Cellular respiration > oxidative phosphorylation > NADH dehydrogenase complex > module Q (electron output) > component NQO6/PSST
Aquilegia oxysepala, MapMan bin assignment (PLAZA 5.0)

Identifier: 2.4.1.2.3
Parent bin: Cellular respiration > oxidative phosphorylation > NADH dehydrogenase complex > module Q (electron output)

Genes assigned to this bin (1):
- Aqoxy7G04071
